# Glyoxylate and dicarboxylate metabolism - Geomonas paludis
KEGG pathway gpl00630
Organism: Geomonas paludis (Prokaryotes > Bacteria > Thermodesulfobacteriota > Geomonas)
The steps and any description are KEGG's general ones. This genome's genes are matched to them by orthology.
Class: Metabolism > Carbohydrate metabolism

## Glyoxylate cycle (module M00012, partly present)
1. Acetyl-CoA + Oxaloacetate <=> Citrate. Citrate + CoA <=> Acetyl-CoA + H2O + Oxaloacetate (R00351, EC 2.3.3.1). Catalysed by citrate synthase: M1B72_08150.
2. Citrate <=> cis-Aconitate. Citrate <=> cis-Aconitate + H2O (R01325, EC 4.2.1.3). Catalysed by aconitate hydratase 2 / 2-methylisocitrate dehydratase: acnB (M1B72_06190); aconitate hydratase A / 2-methylisocitrate dehydratase: acnA (M1B72_10865).
3. cis-Aconitate <=> Isocitrate. Isocitrate <=> cis-Aconitate + H2O (R01900, EC 4.2.1.3). Catalysed by aconitate hydratase 2 / 2-methylisocitrate dehydratase: acnB; aconitate hydratase A / 2-methylisocitrate dehydratase: acnA.
4. Isocitrate => Glyoxylate. Reaction R00479. No gene is listed for this step.
5. Acetyl-CoA + Glyoxylate => (S)-Malate. Reaction R00472 or R00473 then R10612. No gene is listed for this step.
6. (S)-Malate <=> Oxaloacetate. (S)-Malate + NAD+ <=> Oxaloacetate + NADH + H+ (R00342, EC 1.1.1.37). Catalysed by malate dehydrogenase: mdh (M1B72_14675).

## Propanoyl-CoA metabolism, propanoyl-CoA => succinyl-CoA (module M00741, partly present)
1. Propanoyl-CoA => (S)-Methylmalonyl-CoA. Reaction R01859. No gene is listed for this step.
2. (S)-Methylmalonyl-CoA => (R)-Methylmalonyl-CoA. (R)-Methylmalonyl-CoA <=> (S)-Methylmalonyl-CoA (R02765, EC 5.1.99.1). Catalysed by methylmalonyl-CoA/ethylmalonyl-CoA epimerase: mce (M1B72_18915).
3. (R)-Methylmalonyl-CoA <=> Succinyl-CoA (R00833, EC 5.4.99.2). Catalysed by methylmalonyl-CoA mutase, N-terminal domain: M1B72_18910; methylmalonyl-CoA mutase, C-terminal domain: M1B72_13635.

## Further reactions
  Acetyl-CoA => Acetoacetyl-CoA. 2 Acetyl-CoA <=> CoA + Acetoacetyl-CoA (R00238, EC 2.3.1.9). Catalysed by acetyl-CoA C-acetyltransferase: M1B72_06795, M1B72_14310.
  (2S)-Ethylmalonyl-CoA <=> (2R)-Ethylmalonyl-CoA (R09979, EC 5.1.99.1). Catalysed by methylmalonyl-CoA/ethylmalonyl-CoA epimerase: mce.
  2-Phosphoglycolate => Glycolate. 2-Phosphoglycolate + H2O <=> Glycolate + Orthophosphate (R01334, EC 3.1.3.18). Catalysed by phosphoglycolate phosphatase: M1B72_17845.
  Glycolate + Oxygen <=> Glyoxylate + Hydrogen peroxide (R00475, EC 1.1.3.15). Catalysed by glycolate dehydrogenase FAD-linked subunit: M1B72_14705, M1B72_18885; glycolate dehydrogenase iron-sulfur subunit: M1B72_14700, M1B72_18890.
  Glycine => L-Serine. 5,10-Methylenetetrahydrofolate + Glycine + H2O <=> Tetrahydrofolate + L-Serine (R00945, EC 2.1.2.1). Catalysed by glycine hydroxymethyltransferase: M1B72_15625.
  Hydroxypyruvate => D-Glycerate. D-Glycerate + NAD+ <=> Hydroxypyruvate + NADH + H+ (R01388, EC 1.1.1.29). Catalysed by glycerate dehydrogenase: M1B72_08135, M1B72_20345.
  Glycine => Ammonia. Glycine + Tetrahydrofolate + NAD+ <=> 5,10-Methylenetetrahydrofolate + Ammonia + CO2 + NADH + H+ (R01221, EC 1.4.1.27). Catalysed by glycine cleavage system P protein (glycine dehydrogenase) subunit 1: gcvPA (M1B72_19765); glycine cleavage system P protein (glycine dehydrogenase) subunit 2: gcvPB (M1B72_19760); dihydrolipoyl dehydrogenase: lpdA (M1B72_18140); glycine cleavage system T protein (aminomethyltransferase): gcvT (M1B72_19775); glycine cleavage system H protein: gcvH (M1B72_07705), gcvH (M1B72_19770).
  Formate <=> CO2. Formate + NAD+ <=> H+ + CO2 + NADH (R00519, EC 1.17.1.9). Catalysed by formate dehydrogenase major subunit: fdnG (M1B72_10345), fdnG (M1B72_10825); formate dehydrogenase iron-sulfur subunit: M1B72_10350, M1B72_10830.
  Glycolate => Glyoxylate. Glycolate + Acceptor <=> Glyoxylate + Reduced acceptor (R00476, EC 1.1.99.14). Catalysed by glycolate dehydrogenase FAD-linked subunit: M1B72_14705, M1B72_18885; glycolate dehydrogenase iron-sulfur subunit: M1B72_14700, M1B72_18890.
  Glycolate <=> Glyoxylate. Glycolate + NAD+ <=> Glyoxylate + NADH + H+ (R00717, EC 1.1.1.29). Catalysed by glycerate dehydrogenase: M1B72_08135, M1B72_20345.
  L-Glutamate => L-Glutamine. ATP + L-Glutamate + Ammonia <=> ADP + Orthophosphate + L-Glutamine (R00253, EC 6.3.1.2). Catalysed by glutamine synthetase: glnA (M1B72_15495), M1B72_15505.
  D-Glycerate => 2-Phospho-D-glycerate. D-Glycerate + ATP <=> 2-Phospho-D-glycerate + ADP (R08572, EC 2.7.1.165). Catalysed by glycerate 2-kinase: M1B72_02525.
  Acetate => Acetyl-CoA. ATP + Acetate + CoA <=> AMP + Diphosphate + Acetyl-CoA (R00235, EC 6.2.1.1). Catalysed by acetyl-CoA synthetase: M1B72_05085.
  N-Formylderivatives => Formate. L-Formylkynurenine + H2O <=> Formate + L-Kynurenine (R01959, EC 3.5.1.9). Catalysed by arylformamidase: M1B72_02775.

## Modules complete in this genome
  Glycine cleavage system (M00621)
